Organism: Hordeum vulgare
Source: MapMan bin assignment (PLAZA 5.0)

Genes assigned to this bin (1):
- Horvu_MOREX_5H01G134400

MapMan bin: Protein homeostasis > ubiquitin-proteasome system > ubiquitin-fold protein conjugation > URM conjugation > ubiquitin-fold protein (URM1)
Identifier: 19.2.2.7.1
Parent bin: Protein homeostasis > ubiquitin-proteasome system > ubiquitin-fold protein conjugation > URM conjugation
